L-phenylalanine biosynthesis in Paramagnetospirillum magnetotacticum MS-1

Class: Amino-acid biosynthesis. Proteins placed by automatic annotation (unreviewed entries).

Sub-pathway: phenylpyruvate from prephenate
Step 1 of 1: prephenate dehydratase (EC 4.2.1.51). Genes: CCC_00560 (A0A0C2YCQ1)
  prephenate + H(+) = 3-phenylpyruvate + CO2 + H2O [RHEA:21648]
